A KEGG organism pathway
Organism: Glycomyces sp. TRM65418 (Prokaryotes > Bacteria > Actinomycetota > Glycomyces)
Derived from the reference map by orthology, which does not show that the pathway is active here.

Reactions
  3-Oxopropanoate => Acetyl-CoA. 3-Oxopropanoate + CoA + NAD+ <=> Acetyl-CoA + CO2 + NADH + H+ (R00705, EC 1.2.1.18, 1.2.1.27). Catalysed by malonate-semialdehyde dehydrogenase (acetylating) / methylmalonate-semialdehyde dehydrogenase: K3N28_22160.
  3-Oxopropanoate => Acetyl-CoA. 3-Oxopropanoate + CoA + NADP+ <=> Acetyl-CoA + CO2 + NADPH + H+ (R00706, EC 1.2.1.18). Catalysed by malonate-semialdehyde dehydrogenase (acetylating) / methylmalonate-semialdehyde dehydrogenase: K3N28_22160.
  Propanoyl-CoA => (S)-Methylmalonyl-CoA. ATP + Propanoyl-CoA + HCO3- <=> ADP + Orthophosphate + (S)-Methylmalonyl-CoA (R01859, EC 6.4.1.3). Catalysed by acetyl-CoA/propionyl-CoA/long-chain acyl-CoA carboxylase, biotin carboxylase, biotin carboxyl carrier protein: K3N28_06570; propionyl-CoA/long-chain acyl-CoA carboxylase carboxyl transferase subunit: K3N28_07545.
  (S)-Methylmalonyl-CoA <=> (R)-Methylmalonyl-CoA. (R)-Methylmalonyl-CoA <=> (S)-Methylmalonyl-CoA (R02765, EC 5.1.99.1). Catalysed by methylmalonyl-CoA/ethylmalonyl-CoA epimerase: mce (K3N28_21815).
  (R)-Methylmalonyl-CoA <=> Succinyl-CoA (R00833, EC 5.4.99.2). Catalysed by methylmalonyl-CoA mutase, N-terminal domain: K3N28_06520.
  (Z)-But-2-ene-1,2,3-tricarboxylate <=> (2S,3R)-3-Hydroxybutane-1,2,3-tricarboxylate. (2S,3R)-3-Hydroxybutane-1,2,3-tricarboxylate <=> (Z)-But-2-ene-1,2,3-tricarboxylate + H2O (R04425, EC 4.2.1.99). Catalysed by aconitate hydratase A / 2-methylisocitrate dehydratase: acnA (K3N28_02385).
  (2S,3R)-3-Hydroxybutane-1,2,3-tricarboxylate <=> Succinate. (2S,3R)-3-Hydroxybutane-1,2,3-tricarboxylate <=> Pyruvate + Succinate (R00409, EC 4.1.3.30). Catalysed by isocitrate/methylisocitrate lyase: aceA (K3N28_01975).
  Propanoyl-CoA <=> Propionyladenylate. Propionyladenylate + CoA <=> AMP + Propanoyl-CoA (R00926, EC 6.2.1.1). Catalysed by acetyl-CoA synthetase: acs (K3N28_06320).
  Propionyladenylate <=> Propanoate. ATP + Propanoate <=> Diphosphate + Propionyladenylate (R01354, EC 6.2.1.1). Catalysed by acetyl-CoA synthetase: acs.
  Propanoyl phosphate <=> Propanoyl-CoA. Propanoyl-CoA + Orthophosphate <=> Propanoyl phosphate + CoA (R00921, EC 2.3.1.8). Catalysed by phosphate acetyltransferase: pta (K3N28_02115).
  Thiamin diphosphate + 2-Oxobutanoate => 2-(alpha-Hydroxypropyl)thiamine diphosphate. 2-Oxobutanoate + Thiamin diphosphate <=> 2-(alpha-Hydroxypropyl)thiamine diphosphate + CO2 (R10996, EC 1.2.4.4). Catalysed by 2-oxoisovalerate dehydrogenase E1 component subunit alpha: pdhA (K3N28_16780); 2-oxoisovalerate dehydrogenase E1 component subunit beta: K3N28_16775.
  2-(alpha-Hydroxypropyl)thiamine diphosphate + Enzyme N6-(lipoyl)lysine <=> Enzyme N6-(S-propyldihydrolipoyl)lysine + Thiamin diphosphate (R10997, EC 1.2.4.4). Catalysed by 2-oxoisovalerate dehydrogenase E1 component subunit alpha: pdhA; 2-oxoisovalerate dehydrogenase E1 component subunit beta: K3N28_16775.
  Enzyme N6-(S-propyldihydrolipoyl)lysine => Enzyme N6-(dihydrolipoyl)lysine + Propanoyl-CoA. Propanoyl-CoA + Enzyme N6-(dihydrolipoyl)lysine <=> CoA + Enzyme N6-(S-propyldihydrolipoyl)lysine (R10998, EC 2.3.1.168). Catalysed by 2-oxoisovalerate dehydrogenase E2 component (dihydrolipoyl transacylase): K3N28_16770.
  Enzyme N6-(dihydrolipoyl)lysine => Enzyme N6-(lipoyl)lysine. Enzyme N6-(dihydrolipoyl)lysine + NAD+ <=> Enzyme N6-(lipoyl)lysine + NADH + H+ (R07618, EC 1.8.1.4). Catalysed by dihydrolipoyl dehydrogenase: lpdA (K3N28_03975).
  Propanoate <=> Propanoyl phosphate. ATP + Propanoate <=> ADP + Propanoyl phosphate (R01353, EC 2.7.2.1). Catalysed by acetate kinase: K3N28_02110.
  Acetyl-CoA => Malonyl-CoA. ATP + Acetyl-CoA + HCO3- <=> ADP + Orthophosphate + Malonyl-CoA (R00742, EC 6.4.1.2). Catalysed by acetyl-CoA/propionyl-CoA/long-chain acyl-CoA carboxylase, biotin carboxylase, biotin carboxyl carrier protein: K3N28_06570.
  (S)-Methylmalonate semialdehyde => Propanoyl-CoA. (S)-Methylmalonate semialdehyde + CoA + NAD+ <=> Propanoyl-CoA + CO2 + NADH + H+ (R00935, EC 1.2.1.27). Catalysed by malonate-semialdehyde dehydrogenase (acetylating) / methylmalonate-semialdehyde dehydrogenase: K3N28_22160.
  Succinate <=> Succinyl-CoA. ATP + Succinate + CoA <=> ADP + Orthophosphate + Succinyl-CoA (R00405, EC 6.2.1.5). Catalysed by succinyl-CoA synthetase alpha subunit: sucD (K3N28_10760); succinyl-CoA synthetase beta subunit: sucC (K3N28_10765).

The pathway described above: Propanoate metabolism - Glycomyces sp. TRM65418
KEGG pathway gly00640
Class: Metabolism > Carbohydrate metabolism
